Organism: Pseudomonas helleri. Proteins placed by automatic annotation (unreviewed entries).

Other members. Genes: lspA (GHO30_19055, A0A0J6M8U8)

Pathway: lipoprotein biosynthesis (signal peptide cleavage) (protein modification) in Pseudomonas helleri.
